One subsystem of AGORA2 Eggerthella lenta AN51LG, a genome-scale metabolic model of Eggerthella lenta AN51LG, version 2.01: 9 reactions and 8 genes.

1. 5-Hydroxy-L-Tryptophan Decarboxy-Lyase, EC 4.1.1.28
   5-hydroxy-L-tryptophan + H+ → CO2 + Serotonin  (cytosol)
   Genes: Eggerthella_lenta_AN51LG.CDS.3001 or Eggerthella_lenta_AN51LG.CDS.3001_CDS

2. 5-Hydroxykynurenamine Decarboxy-Lyase, EC 4.1.1.28
   5-hydroxykynurenine + H+ → 5-Hydroxykynurenamine + CO2  (cytosol)
   Genes: Eggerthella_lenta_AN51LG.CDS.3001 or Eggerthella_lenta_AN51LG.CDS.3001_CDS

3. 5-(2-Formylethyl)-4,6-dihydroxypicolinate: NADP+ Oxidoreductase
   5-(beta-Formylethyl)-4,6-dihydroxypicolinate + H2O + NADP+ ⇌ 5-(beta-Carboxyethyl)-4,6-dihydroxypicolinate + 2 H+ + NADPH  (cytosol)
   Genes: Eggerthella_lenta_AN51LG.CDS.2696_CDS or Eggerthella_lenta_AN51LG.CDS.2696

4. 5-(2-Formylethyl)-4,6-dihydroxypicolinate: NAD+ Oxidoreductase
   5-(beta-Formylethyl)-4,6-dihydroxypicolinate + H2O + NAD+ ⇌ 5-(beta-Carboxyethyl)-4,6-dihydroxypicolinate + 2 H+ + NADH  (cytosol)
   Genes: Eggerthella_lenta_AN51LG.CDS.2696 or Eggerthella_lenta_AN51LG.CDS.2696_CDS

5. Catalase, EC 1.11.1.6
   2 3-hydroxyanthranilate + 4 O2 → Cinnavalininate + 2 Hydrogen peroxide + 4 H+ + 2 superoxide  (cytosol)
   Genes: Eggerthella_lenta_AN51LG.CDS.3096_CDS or Eggerthella_lenta_AN51LG.CDS.3096

6. tryptophan synthase (indoleglycerol phosphate), EC 4.2.1.20
   C-(3-Indolyl)-glycerol 3-phosphate + L-serine → Glyceraldehyde 3-phosphate + H2O + L-tryptophan  (cytosol)
   Genes: Eggerthella_lenta_AN51LG.CDS.2136_CDS or Eggerthella_lenta_AN51LG.CDS.2136

7. (1S,2R)-1-C-(indol-3-yl)glycerol 3-phosphate, EC 4.2.1.20
   C-(3-Indolyl)-glycerol 3-phosphate ⇌ Glyceraldehyde 3-phosphate + Indole  (cytosol)
   Genes: Eggerthella_lenta_AN51LG.CDS.2136_CDS or Eggerthella_lenta_AN51LG.CDS.2136

8. tryptophan synthase (indole), EC 4.2.1.122, 4.2.1.20
   Indole + L-serine → H2O + L-tryptophan  (cytosol)
   Genes: Eggerthella_lenta_AN51LG.CDS.2136_CDS or Eggerthella_lenta_AN51LG.CDS.2136

9. L-Tryptophan Decarboxy-Lyase, EC 4.1.1.28
   H+ + L-tryptophan → CO2 + Tryptamine  (cytosol)
   Genes: Eggerthella_lenta_AN51LG.CDS.3001_CDS or Eggerthella_lenta_AN51LG.CDS.3001

Subsystem: Tryptophan metabolism